Pathway: Terpenoid backbone biosynthesis - Candidatus Nitrososphaera evergladensis
KEGG pathway nev00900
Organism: Candidatus Nitrososphaera evergladensis (Prokaryotes > Archaea > Nitrososphaerota > Nitrososphaera)
Derived from the reference map by orthology, which does not show that the pathway is active here.
Class: Metabolism > Metabolism of terpenoids and polyketides

## C5 isoprenoid biosynthesis, mevalonate pathway, archaea (module M00849, complete in this genome)
Step 1: Acetyl-CoA <=> Acetoacetyl-CoA. 2 Acetyl-CoA <=> CoA + Acetoacetyl-CoA (R00238, EC 2.3.1.9). Catalysed by acetyl-CoA C-acetyltransferase: NTE_00104, NTE_01815.
Step 2: Acetoacetyl-CoA + Acetyl-CoA => (S)-3-Hydroxy-3-methylglutaryl-CoA. (S)-3-Hydroxy-3-methylglutaryl-CoA + CoA <=> Acetyl-CoA + H2O + Acetoacetyl-CoA (R01978, EC 2.3.3.10). Catalysed by hydroxymethylglutaryl-CoA synthase: NTE_01316.
Step 3: (S)-3-Hydroxy-3-methylglutaryl-CoA <=> (R)-Mevalonate. (R)-Mevalonate + CoA + 2 NAD+ <=> (S)-3-Hydroxy-3-methylglutaryl-CoA + 2 NADH + 2 H+ (R02081, EC 1.1.1.88). Catalysed by hydroxymethylglutaryl-CoA reductase: NTE_03194.
Step 4: (R)-Mevalonate => (R)-5-Phosphomevalonate. ATP + (R)-Mevalonate <=> ADP + (R)-5-Phosphomevalonate (R02245, EC 2.7.1.36). Catalysed by mevalonate kinase: NTE_02597.
Step 5: (R)-5-Phosphomevalonate => trans-Anhydromevalonate 5-phosphate. (R)-5-Phosphomevalonate <=> trans-Anhydromevalonate 5-phosphate + H2O (R12894, EC 4.2.1.182). Catalysed by phosphomecalonate degydratase small subunit: NTE_02685; phosphomecalonate degydratase large subunit: NTE_02684.
Step 6: trans-Anhydromevalonate 5-phosphate => Isopentenyl phosphate. trans-Anhydromevalonate 5-phosphate <=> Isopentenyl phosphate + CO2 (R12895, EC 4.1.1.126). Catalysed by flavin prenyltransferase: NTE_00635; anhydromevalonate phosphate decarboxylase: NTE_02706.
Step 7: From the product of step 3: (R)-Mevalonate => (R)-Mevalonate 3-phosphate. Reaction R10779. No gene is listed for this step.
Step 8: (R)-Mevalonate 3-phosphate => (R)-Mevalonate 3,5-bisphosphate. Reaction R10780. No gene is listed for this step.
Step 9: (R)-Mevalonate 3,5-bisphosphate => Isopentenyl phosphate. Reaction R10781. No gene is listed for this step.
Step 10: Isopentenyl phosphate => Isopentenyl diphosphate. ATP + Isopentenyl phosphate <=> ADP + Isopentenyl diphosphate (R10093, EC 2.7.4.26). Catalysed by isopentenyl phosphate kinase: NTE_02263.
Step 11: Isopentenyl diphosphate <=> Dimethylallyl diphosphate (R01123, EC 5.3.3.2). Catalysed by isopentenyl-diphosphate Delta-isomerase: NTE_02264.

## C10-C20 isoprenoid biosynthesis, bacteria (module M00364, complete in this genome)
Step 1: Dimethylallyl diphosphate + Isopentenyl diphosphate => Geranyl diphosphate. Dimethylallyl diphosphate + Isopentenyl diphosphate <=> Diphosphate + Geranyl diphosphate (R01658, EC 2.5.1.1). Catalysed by geranylgeranyl diphosphate synthase, type I: NTE_02265.
Step 2: Geranyl diphosphate + Isopentenyl diphosphate => trans,trans-Farnesyl diphosphate. Geranyl diphosphate + Isopentenyl diphosphate <=> Diphosphate + trans,trans-Farnesyl diphosphate (R02003, EC 2.5.1.10). Catalysed by geranylgeranyl diphosphate synthase, type I: NTE_02265.
Step 3: trans,trans-Farnesyl diphosphate + Isopentenyl diphosphate => Geranylgeranyl diphosphate. trans,trans-Farnesyl diphosphate + Isopentenyl diphosphate <=> Diphosphate + Geranylgeranyl diphosphate (R02061, EC 2.5.1.29). Catalysed by geranylgeranyl diphosphate synthase, type I: NTE_02265.

## Further reactions
trans,trans-Farnesyl diphosphate => all-trans-Octaprenyl diphosphate. trans,trans-Farnesyl diphosphate + 5 Isopentenyl diphosphate <=> all-trans-Octaprenyl diphosphate + 5 Diphosphate (R09248, EC 2.5.1.90). Catalysed by octaprenyl-diphosphate synthase: NTE_02548.
Geranylgeranyl diphosphate => tritrans,heptacis-Undecaprenyl diphosphate. Geranylgeranyl diphosphate + 7 Isopentenyl diphosphate <=> 7 Diphosphate + tritrans,heptacis-Undecaprenyl diphosphate (R09730, EC 2.5.1.89). Catalysed by tritrans,polycis-undecaprenyl-diphosphate synthase [geranylgeranyl-diphosphate specific]: NTE_00400.

## Modules complete in this genome
C10-C20 isoprenoid biosynthesis, bacteria (M00364)
C10-C20 isoprenoid biosynthesis, archaea (M00365)
C5 isoprenoid biosynthesis, mevalonate pathway, archaea (M00849)
